# Phenylalanine metabolism - Azospirillum ramasamyi
KEGG pathway azm00360
Organism: Azospirillum ramasamyi (Prokaryotes > Bacteria > Alphaproteobacteria > Azospirillum)
Genes are placed on KEGG's reference pathway by orthology. The organism may not use every step.
Class: Metabolism > Amino acid metabolism

Phenylacetate degradation, phenylaxetate => acetyl-CoA/succinyl-CoA (module M00878, partly present):
1) Phenylacetic acid => Phenylacetyl-CoA. ATP + Phenylacetic acid + CoA <=> AMP + Diphosphate + Phenylacetyl-CoA (R02539, EC 6.2.1.30). Catalysed by phenylacetate-CoA ligase: paaF (DM194_22915).
2) Phenylacetyl-CoA => 2-(1,2-Epoxy-1,2-dihydrophenyl)acetyl-CoA. Phenylacetyl-CoA + Oxygen + NADPH + H+ <=> 2-(1,2-Epoxy-1,2-dihydrophenyl)acetyl-CoA + H2O + NADP+ (R09838, EC 1.14.13.149). Catalysed by ring-1,2-phenylacetyl-CoA epoxidase subunit PaaA: DM194_22865; ring-1,2-phenylacetyl-CoA epoxidase subunit PaaB: DM194_22870; ring-1,2-phenylacetyl-CoA epoxidase subunit PaaC: paaI (DM194_22875); ring-1,2-phenylacetyl-CoA epoxidase subunit PaaD: paaJ (DM194_22880); ring-1,2-phenylacetyl-CoA epoxidase subunit PaaE: paaK (DM194_22885).
3) 2-(1,2-Epoxy-1,2-dihydrophenyl)acetyl-CoA <=> 2-Oxepin-2(3H)-ylideneacetyl-CoA (R09837, EC 5.3.3.18). Catalysed by 2-(1,2-epoxy-1,2-dihydrophenyl)acetyl-CoA isomerase: DM194_17020, DM194_22895.
4) 2-Oxepin-2(3H)-ylideneacetyl-CoA => 3-Oxo-5,6-dehydrosuberyl-CoA semialdehyde. Reaction R09836. No gene is listed for this step.
5) 3-Oxo-5,6-dehydrosuberyl-CoA semialdehyde => 3-Oxo-5,6-dehydrosuberyl-CoA. Reaction R09820. No gene is listed for this step.
6) 3-Oxo-5,6-dehydrosuberyl-CoA => 5-Carboxy-2-pentenoyl-CoA. 3-Oxo-5,6-dehydrosuberyl-CoA + CoA <=> 5-Carboxy-2-pentenoyl-CoA + Acetyl-CoA (R09839, EC 2.3.1.223). Catalysed by 2-(1,2-epoxy-1,2-dihydrophenyl)acetyl-CoA isomerase: DM194_17020, DM194_22895.
7) 5-Carboxy-2-pentenoyl-CoA => (3S)-3-Hydroxyadipyl-CoA. 5-Carboxy-2-pentenoyl-CoA + H2O <=> (3S)-3-Hydroxyadipyl-CoA (R06942, EC 4.2.1.17). Catalysed by enoyl-CoA hydratase: DM194_12455.
8) (3S)-3-Hydroxyadipyl-CoA => 3-Oxoadipyl-CoA. (3S)-3-Hydroxyadipyl-CoA + NAD+ <=> 3-Oxoadipyl-CoA + NADH + H+ (R06941, EC 1.1.1.157). Catalysed by 3-hydroxybutyryl-CoA dehydrogenase: DM194_24920, DM194_14010, DM194_25930, paaC (DM194_22900).
9) 3-Oxoadipyl-CoA => Succinyl-CoA. Reaction R00829. No gene is listed for this step.

Further reactions:
  trans-Cinnamate => cis-3-(3-Carboxyethenyl)-3,5-cyclohexadiene-1,2-diol. trans-Cinnamate + Oxygen + NADH + H+ <=> cis-3-(3-Carboxyethenyl)-3,5-cyclohexadiene-1,2-diol + NAD+ (R06783, EC 1.14.12.19). Catalysed by 3-phenylpropionate/trans-cinnamate dioxygenase ferredoxin reductase component: DM194_14255.
  trans-3-Hydroxycinnamate => trans-2,3-Dihydroxycinnamate. trans-3-Hydroxycinnamate + Oxygen + NADH + H+ <=> trans-2,3-Dihydroxycinnamate + H2O + NAD+ (R06787, EC 1.14.13.127). Catalysed by 3-(3-hydroxy-phenyl)propionate hydroxylase: DM194_09610.
  2-Hydroxy-2,4-pentadienoate => 4-Hydroxy-2-oxopentanoate. 2-Hydroxy-2,4-pentadienoate + H2O <=> 4-Hydroxy-2-oxopentanoate (R02601, EC 4.2.1.80). Catalysed by 2-keto-4-pentenoate hydratase: DM194_25065.
  3-(3-Hydroxyphenyl)propanoic acid => 3-(2,3-Dihydroxyphenyl)propanoate. 3-(3-Hydroxyphenyl)propanoic acid + Oxygen + NADH + H+ <=> 3-(2,3-Dihydroxyphenyl)propanoate + H2O + NAD+ (R06786, EC 1.14.13.127). Catalysed by 3-(3-hydroxy-phenyl)propionate hydroxylase: DM194_09610.
  Phenylpropanoate => cis-3-(Carboxy-ethyl)-3,5-cyclo-hexadiene-1,2-diol. Phenylpropanoate + Oxygen + NADH + H+ <=> cis-3-(Carboxy-ethyl)-3,5-cyclo-hexadiene-1,2-diol + NAD+ (R06782, EC 1.14.12.19). Catalysed by 3-phenylpropionate/trans-cinnamate dioxygenase ferredoxin reductase component: DM194_14255.
  Phenylacetyl-CoA => Phenylacetic acid. Phenylacetyl-CoA + H2O <=> Phenylacetic acid + CoA (R09840, EC 3.1.2.-). Catalysed by acyl-CoA thioesterase: paaD (DM194_22905).
  Phenyllactate <=> Phenylpyruvate. Phenyllactate + NAD+ <=> Phenylpyruvate + NADH + H+ (R01370, EC 1.1.1.237). Catalysed by hydroxycarboxylate dehydrogenase B: DM194_22170, DM194_19645.
  Phenylpyruvate <=> L-Phenylalanine. L-Phenylalanine + 2-Oxoglutarate <=> Phenylpyruvate + L-Glutamate (R00694, EC 2.6.1.1, 2.6.1.57, 2.6.1.9). Catalysed by aspartate aminotransferase: DM194_10710; histidinol-phosphate aminotransferase: DM194_06150, DM194_16250; aromatic-amino-acid transaminase: DM194_16830.
  D-Phenylalanine => Phenylpyruvate. D-Phenylalanine + H2O + Quinone <=> Phenylpyruvate + Ammonia + Hydroquinone (R01374, EC 1.4.5.1). Catalysed by D-amino-acid dehydrogenase: DM194_21950, DM194_25185.
  Phenylpyruvate => 2-Hydroxyphenylacetate. Phenylpyruvate + Oxygen <=> 2-Hydroxyphenylacetate + CO2 (R01372, EC 1.13.11.27). Catalysed by 4-hydroxyphenylpyruvate dioxygenase: hppD (DM194_22365).
  D-Phenylalanine <=> Phenylpyruvate. D-Phenylalanine + 2-Oxoglutarate <=> Phenylpyruvate + D-Glutamate (R01582, EC 2.6.1.21). Catalysed by D-alanine transaminase: DM194_20640.
  2-Phenylacetamide => Phenylacetic acid. 2-Phenylacetamide + H2O <=> Phenylacetic acid + Ammonia (R02540, EC 3.5.1.4). Catalysed by amidase: DM194_22095, DM194_19160.
  L-Phenylalanine => 2-Phenylacetamide. L-Phenylalanine + Oxygen <=> 2-Phenylacetamide + CO2 (R00698, EC 1.11.1.21). Catalysed by catalase-peroxidase: katG (DM194_19255).
  Phenyllactate <=> Phenylpyruvate. Phenyllactate + NADP+ <=> Phenylpyruvate + NADPH + H+ (R01371, EC 1.1.1.237). Catalysed by hydroxycarboxylate dehydrogenase B: DM194_22170, DM194_19645.
